P2Y receptors

Organism: Canis familiaris
Source: Reactome R-CFA-417957

Inferred computationally, by protein orthology, from the curated human pathway; names of forms and residue numbers follow that pathway's proteins.

Parent pathway: Nucleotide-like (purinergic) receptors

PMID: 17979698, 16968944

Steps (the source gives no order; links and order are inferred where one step's product is used by another):

Reaction 1: P2RY12 binds P2RY12 antagonists
Inputs: P2RY12 [plasma membrane] + P2RY12 antagonists [extracellular region]
Outputs: P2RY12:P2RY12 antagonists [plasma membrane]
Where:
  P2RY12 antagonists = any of clopidogrel, R-138727, ticagrelor, ticlopidine, cangrelor
  clopidogrel = clopidogrel (active metabolite) [Guide to Pharmacology:1772]
  R-138727 = R-138727 [Guide to Pharmacology:1771]
  ticagrelor = ticagrelor [Guide to Pharmacology:1765]
  ticlopidine = ticlopidine [Guide to Pharmacology:7307]
  cangrelor = cangrelor [Guide to Pharmacology:1776]
  P2RY12:P2RY12 antagonists = complex of P2RY12, P2RY12 antagonists
PMID: 26194851, 24393016, 15199474, 3304967, 19552634, 27694321, 28089137, 16268477, 26758983, 8720746, 24414167, 11196645, 12386137, 23890048
Leads to: step 2

Reaction 2: P2RY12 binds ADP
Inputs: P2RY12 [plasma membrane] + ADP [extracellular region]
Outputs: P2RY12:ADP [plasma membrane]
Negative regulators: P2RY12:P2RY12 antagonists [plasma membrane]
Where:
  P2RY12:ADP = complex of P2RY12, ADP
PMID: 11196645, 14573771, 12560222
Leads on, in another pathway, to: Activated P2Y purinoceptor 12 binds G-protein Gi (in ADP signalling through P2Y purinoceptor 12); Liganded Gi-activating GPCRs bind inactive heterotrimeric G-protein Gi (in G alpha (i) signalling events)

Reaction 3: P2Y2 receptor binds ATP and UTP
Inputs: P2RY2 [plasma membrane] + ATP,UTP [extracellular region]
Outputs: P2RY2:ATP [plasma membrane]
Where:
  ATP,UTP = any of ATP, UTP
  P2RY2:ATP = complex of P2RY2, ATP,UTP
PMID: 8159738, 9364473, 12458155
Leads on, in another pathway, to: Liganded Gq-activating GPCRs bind inactive heterotrimeric Gq (in G alpha (q) signalling events)

Reaction 4: P2Y11 receptor can bind to ATP
Inputs: P2RY11 [plasma membrane] + ATP [extracellular region]
Outputs: P2RY11 :ATP [plasma membrane]
Where:
  P2RY11 :ATP = complex of P2RY11, ATP
PMID: 9405388, 11156592

Reaction 5: P2Y6 receptor can bind to UDP
Inputs: UDP [extracellular region] + P2RY6 [plasma membrane]
Outputs: P2RY6:UDP [plasma membrane]
Where:
  P2RY6:UDP = complex of UDP, P2RY6
PMID: 9405388, 8670200
Leads on, in another pathway, to: Liganded Gq-activating GPCRs bind inactive heterotrimeric Gq (in G alpha (q) signalling events)

Reaction 6: P2Y14 receptor can bind to UDP-glucose
Inputs: UDP-Glc [extracellular region] + P2RY14 [plasma membrane]
Outputs: P2RY14:UDP-Glc [plasma membrane]
Where:
  UDP-Glc = UDP-alpha-D-glucose(2-)
  P2RY14:UDP-Glc = complex of UDP-Glc, P2RY14
PMID: 19339661, 10753868
Leads on, in another pathway, to: Liganded Gi-activating GPCRs bind inactive heterotrimeric G-protein Gi (in G alpha (i) signalling events)

Reaction 7: P2Y5 receptor can bind to LPA
Inputs: LPA [extracellular region] + Homologues of LPAR6 [plasma membrane]
Outputs: P2RY5:LPA [plasma membrane]
Where:
  LPA = 1-octadec-9-enoylglycero-3-phosphate
  Homologues of LPAR6 = any of LPAR6, LOC119865171
  P2RY5:LPA = complex of Homologues of LPAR6, LPA
PMID: 18297070, 16774927
Leads on, in another pathway, to: Liganded Gq-activating GPCRs bind inactive heterotrimeric Gq (in G alpha (q) signalling events)

Reaction 8: The UDP/CysLT (P2Y17) receptor can bind UTP
Inputs: GPR17 [plasma membrane] + UDP [extracellular region]
Outputs: GPR17:UDP [plasma membrane]
Where:
  GPR17:UDP = complex of GPR17, UDP
PMID: 16990797

Reaction 9: P2Y9 receptor can bind to LPA
Inputs: LPAR4 [plasma membrane] + LPA [extracellular region]
Outputs: P2RY9:LPA [plasma membrane]
Where:
  P2RY9:LPA = complex of LPAR4, LPA
PMID: 9223435, 17166850
Leads on, in another pathway, to: Liganded Gq-activating GPCRs bind inactive heterotrimeric Gq (in G alpha (q) signalling events)

Reaction 10: P2Y10 receptor can bind to LPA
Inputs: P2RY10 [plasma membrane] + LPA [extracellular region]
Outputs: P2RY10:LPA [plasma membrane]
Where:
  P2RY10:LPA = complex of P2RY10, LPA
PMID: 11004484, 18466763
Leads on, in another pathway, to: Liganded Gq-activating GPCRs bind inactive heterotrimeric Gq (in G alpha (q) signalling events)

Reaction 11: P2RY1 binds ADP
Inputs: ADP [extracellular region] + P2RY1 [plasma membrane]
Outputs: P2RY1:ADP [plasma membrane]
Where:
  P2RY1:ADP = complex of ADP, P2RY1
PMID: 9364473, 8666290
Leads on, in another pathway, to: Liganded Gq-activating GPCRs bind inactive heterotrimeric Gq (in G alpha (q) signalling events)

Participating genes (11): GPR17, LOC119865171, LPAR4, LPAR6, P2RY1, P2RY10, P2RY11, P2RY12, P2RY14, P2RY2, P2RY6